Pathway: TNF signaling pathway - Mastomys coucha (southern multimammate mouse)
KEGG pathway mcoc04668
Organism: Mastomys coucha (southern multimammate mouse) (Eukaryotes > Animals > Mammals > Rodents)
Projected from a reference pathway through KEGG orthologs, so not all of it need apply to this organism.
Class: Environmental Information Processing > Signal transduction

Tumor necrosis factor (TNF), as a critical cytokine, can induce a wide range of intracellular signal pathways including apoptosis and cell survival as well as inflammation and immunity. Activated TNF is assembled to a homotrimer and binds to its receptors (TNFR1, TNFR2) resulting in the trimerization of TNFR1 or TNFR2. TNFR1 is expressed by nearly all cells and is the major receptor for TNF (also called TNF-alpha). In contrast, TNFR2 is expressed in limited cells such as CD4 and CD8 T lymphocytes, endothelial cells, microglia, oligodendrocytes, neuron subtypes, cardiac myocytes, thymocytes and human mesenchymal stem cells. It is the receptor for both TNF and LTA (also called TNF-beta). Upon binding of the ligand, TNFR mediates the association of some adaptor proteins such as TRADD or TRAF2, which in turn initiate recruitment of signal transducers. TNFR1 signaling induces activation of many genes, primarily controlled by two distinct pathways, NF-kappa B pathway and the MAPK cascade, or apoptosis and necroptosis. TNFR2 signaling activates NF-kappa B pathway including PI3K-dependent NF-kappa B pathway and JNK pathway leading to survival.

Interactions and regulation (reference wiring, genes placed by orthology)
  Key: -> activation, -| inhibition, => induced expression, =| repressed expression, --- binding, -+- dissociation, ..> indirect effect, -/- lost interaction, ... state change.
  Tnf -> Tnfrsf1a
  Tnfrsf1a -> Tradd
  Tnfrsf1a -+- Bag4
  Traf2/Traf5 -> Map3k7; Map3k14; 116072766 [BIRC2_3]/116072810 [BIRC2_3]
  116072766 [BIRC2_3]/116072810 [BIRC2_3] ubiquitinates Ripk1
  Ripk1 -> Ikbkg
  Map3k7 phosphorylates Map2k4/Map2k7, Map2k3/Map2k6 and Ikbkb
  Map2k3/Map2k6 phosphorylates Mapk13 group (Mapk13, Mapk14, Mapk11, Mapk12)
  Mapk13 group -> Cebpb
  Mapk13 group ..> Rps6ka5/Rps6ka4
  Rps6ka5/Rps6ka4 -> Creb1 group (Creb1, Creb3l3, Creb3l1, Creb3l4, Creb3, Creb3l2, Atf2, Atf4, Creb5, Atf6b)
  Map2k4/Map2k7 phosphorylates Mapk10/Mapk9/Mapk8
  Mapk10/Mapk9/Mapk8 ..> Jun/Fos
  Mapk10/Mapk9/Mapk8 -> Itch (phosphorylation)
  Itch -| Cflar
  Cflar -| Casp8
  Casp8 -> Casp7/116104574 [CASP7]; Casp3
  Ikbkb phosphorylates Nfkbia
  Nfkbia -+- Rela/Nfkb1
  Rela/Nfkb1 => Cflar
  Map3k14 phosphorylates Chuk
  Map3k5 -> Map2k4/Map2k7
  Map3k8 -> Map2k4/Map2k7
  Map3k8 phosphorylates Map2k1
  Map2k1 phosphorylates Mapk6/Mapk1/Mapk3
  Mapk6/Mapk1/Mapk3 ..> Rps6ka5/Rps6ka4
  Adam17 --- Rhbdf2/Rhbdf1
  Rhbdf2/Rhbdf1 --- Frmd8
  Ripk1 --- Ripk3
  Ripk3 phosphorylates Mlkl
  Mlkl -> Pgam5
  Ripk1 -> Fadd (phosphorylation)
  Fadd -> Casp8
  Pgam5 -> Dnm1l (dephosphorylation)
  Tnf/Lta -> Tnfrsf1b
  Tnfrsf1b -> Traf2; Dab2ip
  Tnfrsf1b -> Irf1 (indirect effect)
  Traf2 -> Pik3cb group (Pik3cb, Pik3ca, Pik3cd, Pik3r2, Pik3r1, Pik3r3); Map3k14; 116072766 [BIRC2_3]/116072810 [BIRC2_3]
  Map3k14 phosphorylates Ikbkg/Ikbkb/Chuk
  Ikbkg/Ikbkb/Chuk phosphorylates Nfkbia
  Pik3cb group ..> Akt1/Akt2/Akt3 (phosphorylation)
  116072766 [BIRC2_3]/116072810 [BIRC2_3] -> Ripk1
  Ripk1 -> Map2k3
  Map2k3 phosphorylates Mapk13 group
  Dab2ip ..> Mapk10/Mapk9/Mapk8
  Mapk10/Mapk9/Mapk8 phosphorylates Jun
  Irf1 => Ifnb1

Genes
  Mapk10 (116067982): mitogen-activated protein kinase 10 isoform X1 [K04440; EC 2.7.11.24]
  Pgam5 (116068121): serine/threonine-protein phosphatase PGAM5, mitochondrial isoform X1 [K15637; EC 3.1.3.16]
  Map2k7 (116068848): dual specificity mitogen-activated protein kinase kinase 7 isoform X1 [K04431; EC 2.7.12.2]
  Lif (116068881): leukemia inhibitory factor isoform X1 [K05419]
  Traf5 (116069008): TNF receptor-associated factor 5 [K09849]
  Ikbkb (116069014): inhibitor of nuclear factor kappa-B kinase subunit beta [K07209; EC 2.7.11.10]
  Bag4 (116069066): BAG family molecular chaperone regulator 4 isoform X1 [K09558]
  Casp3 (116069240): caspase-3 [K02187; EC 3.4.22.56]
  Vegfc (116069284): vascular endothelial growth factor C [K05449]
  Pik3r2 (116069491): phosphatidylinositol 3-kinase regulatory subunit beta [K02649]
  Il15 (116069657): interleukin-15 isoform X1 [K05433]
  Junb (116069739): transcription factor jun-B [K09028]
  Nod2 (116069823): nucleotide-binding oligomerization domain-containing protein 2 isoform X1 [K10165]
  Cyld (116069824): ubiquitin carboxyl-terminal hydrolase CYLD isoform X1 [K08601; EC 3.4.19.12]
  Cx3cl1 (116069910): fractalkine [K05508]
  Tradd (116070032): tumor necrosis factor receptor type 1-associated DEATH domain protein [K03171]
  Mlkl (116070196): mixed lineage kinase domain-like protein [K08849; EC 2.7.11.1]
  Ptgs2 (116070506): prostaglandin G/H synthase 2 [K11987; EC 1.14.99.1]
  116070638: C-X-C motif chemokine 5/6 [K05506]
  116070642: C-X-C motif chemokine 1/2/3 [K05505]
  116070643: C-X-C motif chemokine 1/2/3 [K05505]
  116070644: C-X-C motif chemokine 1/2/3 [K05505]
  Sele (116070836): E-selectin [K06494]
  116072442: stromelysin-1 [K01394; EC 3.4.24.17]
  116072766: baculoviral IAP repeat-containing protein 3 isoform X1 [K16060]
  116072810: baculoviral IAP repeat-containing protein 2 isoform X1 [K16060]
  Icam1 (116073076): intercellular adhesion molecule 1 [K06490]
  Mapk6 (116073648): mitogen-activated protein kinase 6 [K04371; EC 2.7.11.24]
  Map2k1 (116073764): dual specificity mitogen-activated protein kinase kinase 1 [K04368; EC 2.7.12.2]
  Pik3cb (116073929): phosphatidylinositol 4,5-bisphosphate 3-kinase catalytic subunit beta isoform isoform X1 [K00922; EC 2.7.1.153]
  Tnf (116074547): tumor necrosis factor isoform X1 [K03156]
  Lta (116074778): lymphotoxin-alpha [K05468]
  Atf6b (116075007): cyclic AMP-dependent transcription factor ATF-6 beta [K09049]
  Mapk13 (116075101): mitogen-activated protein kinase 13 [K04441; EC 2.7.11.24]
  Mapk14 (116075516): mitogen-activated protein kinase 14 isoform X1 [K04441; EC 2.7.11.24]
  Tab1 (116076094): TGF-beta-activated kinase 1 and MAP3K7-binding protein 1 [K04403]
  Atf4 (116076129): cyclic AMP-dependent transcription factor ATF-4 [K04374]
  Creb3l3 (116076210): cyclic AMP-responsive element-binding protein 3-like protein 3 [K09048]
  Mapk9 (116076765): mitogen-activated protein kinase 9 isoform X1 [K04440; EC 2.7.11.24]
  Csf2 (116076945): granulocyte-macrophage colony-stimulating factor [K05427]
  116076990: C-C motif chemokine 2 [K14624]
  Ccl5 (116077650): C-C motif chemokine 5 [K12499]
  Rhbdf2 (116077717): inactive rhomboid protein 2 isoform X1 [K27588]
  Mapk11 (116077765): mitogen-activated protein kinase 11 isoform X1 [K04441; EC 2.7.11.24]
  Mapk12 (116077791): mitogen-activated protein kinase 12 isoform X1 [K04441; EC 2.7.11.24]
  Map2k3 (116077938): dual specificity mitogen-activated protein kinase kinase 3 isoform X1 [K04432; EC 2.7.12.2]
  116077958: C-C motif chemokine 2 [K14624]
  Rhbdf1 (116078119): inactive rhomboid protein 1 [K27588]
  Irf1 (116078253): interferon regulatory factor 1 [K09444]
  Socs3 (116078408): suppressor of cytokine signaling 3 [K04696]
  116078795: interferon gamma inducible protein 47 [K17072]
  Map2k4 (116079018): dual specificity mitogen-activated protein kinase kinase 4 isoform X1 [K04430; EC 2.7.12.2]
  Xiap (116079101): E3 ubiquitin-protein ligase XIAP [K04725; EC 2.3.2.27]
  Map2k6 (116079135): dual specificity mitogen-activated protein kinase kinase 6 isoform X1 [K04433; EC 2.7.12.2]
  Map3k14 (116079161): mitogen-activated protein kinase kinase kinase 14 [K04466; EC 2.7.11.25]
  Akt1 (116079779): RAC-alpha serine/threonine-protein kinase [K04456; EC 2.7.11.1]
  Rps6ka5 (116080005): ribosomal protein S6 kinase alpha-5 isoform X1 [K04445; EC 2.7.11.1]
  Nfkbia (116080443): NF-kappa-B inhibitor alpha [K04734]
  Fos (116080518): proto-oncogene c-Fos [K04379]
  Traf3 (116080944): TNF receptor-associated factor 3 [K03174]
  Adam17 (116080989): disintegrin and metalloproteinase domain-containing protein 17 [K06059; EC 3.4.24.86]
  Edn1 (116081785): endothelin-1 [K16366]
  Ripk1 (116082569): receptor-interacting serine/threonine-protein kinase 1 [K02861; EC 2.7.11.1]
  Pik3r1 (116083721): phosphatidylinositol 3-kinase regulatory subunit alpha isoform X1 [K02649]
  Ripk3 (116084409): receptor-interacting serine/threonine-protein kinase 3 [K08847; EC 2.7.11.1]
  Mmp14 (116084514): matrix metalloproteinase-14 isoform X1 [K07763; EC 3.4.24.80]
  Mapk8 (116085336): mitogen-activated protein kinase 8 isoform X1 [K04440; EC 2.7.11.24]
  Dnm1l (116085631): dynamin-1-like protein isoform X1 [K17065; EC 3.6.5.5]
  Mapk1 (116085641): mitogen-activated protein kinase 1 [K04371; EC 2.7.11.24]
  Ikbkg (116086280): NF-kappa-B essential modulator isoform X1 [K07210]
  Tab3 (116086620): TGF-beta-activated kinase 1 and MAP3K7-binding protein 3 isoform X1 [K12793]
  Map3k8 (116086796): mitogen-activated protein kinase kinase kinase 8 [K04415; EC 2.7.11.25]
  Map3k7 (116088003): mitogen-activated protein kinase kinase kinase 7 isoform X1 [K04427; EC 2.7.11.25]
  Il18r1 (116088350): interleukin-18 receptor 1 isoform X1 [K05173]
  Cflar (116088466): CASP8 and FADD-like apoptosis regulator isoform X1 [K04724]
  Casp8 (116088467): caspase-8 [K04398; EC 3.4.22.61]
  Creb1 (116088513): cyclic AMP-responsive element-binding protein 1 isoform X1 [K05870]
  Ccl20 (116089260): C-C motif chemokine 20 [K14625]
  Traf2 (116089826): TNF receptor-associated factor 2 [K03173; EC 2.3.2.27]
  Traf1 (116090053): TNF receptor-associated factor 1 [K03172]
  Dab2ip (116090069): disabled homolog 2-interacting protein isoform X1 [K19901]
  Vegfd (116090438): vascular endothelial growth factor D isoform X1 [K05449]
  Creb3l1 (116090490): cyclic AMP-responsive element-binding protein 3-like protein 1 [K09048]
  Il1b (116090916): interleukin-1 beta [K04519]
  Jag1 (116091010): protein jagged-1 [K06052]
  Itch (116091228): E3 ubiquitin-protein ligase Itchy homolog [K05632; EC 2.3.2.26]
  Cebpb (116091432): CCAAT/enhancer-binding protein beta [K10048]
  Atf2 (116091666): cyclic AMP-dependent transcription factor ATF-2 [K04450]
  Mmp9 (116092533): matrix metalloproteinase-9 [K01403; EC 3.4.24.35]
  Creb3l4 (116093212): cyclic AMP-responsive element-binding protein 3-like protein 4 isoform X1 [K09048]
  Csf1 (116093601): macrophage colony-stimulating factor 1 isoform X1 [K05453]
  Vcam1 (116093675): vascular cell adhesion protein 1 [K06527]
  Nfkb1 (116093825): nuclear factor NF-kappa-B p105 subunit isoform X1 [K02580]
  Pik3ca (116095058): phosphatidylinositol 4,5-bisphosphate 3-kinase catalytic subunit alpha isoform isoform X1 [K00922; EC 2.7.1.153]
  Ifnb1 (116095400): interferon beta [K05415]
  Creb3 (116095903): cyclic AMP-responsive element-binding protein 3 [K09048]
  Jun (116096245): transcription factor AP-1 [K04448]
  Pik3r3 (116096465): phosphatidylinositol 3-kinase regulatory subunit gamma isoform X1 [K02649]
  Tnfrsf1b (116096996): tumor necrosis factor receptor superfamily member 1B isoform X1 [K05141]
  Pik3cd (116097037): phosphatidylinositol 4,5-bisphosphate 3-kinase catalytic subunit delta isoform isoform X1 [K00922; EC 2.7.1.153]
  Il6 (116097436): interleukin-6 [K05405]
  Tab2 (116097745): TGF-beta-activated kinase 1 and MAP3K7-binding protein 2 [K04404]
  Tnfaip3 (116097806): tumor necrosis factor alpha-induced protein 3 isoform X1 [K11859; EC 3.4.19.12]
  Map3k5 (116097922): mitogen-activated protein kinase kinase kinase 5 [K04426; EC 2.7.11.25]
  Creb3l2 (116098735): cyclic AMP-responsive element-binding protein 3-like protein 2 isoform X1 [K09048]
  Creb5 (116098936): cyclic AMP-responsive element-binding protein 5 isoform X1 [K09047]
  Tnfrsf1a (116099614): tumor necrosis factor receptor superfamily member 1A [K03158]
  Bcl3 (116101774): B-cell lymphoma 3 protein [K09258]
  Akt2 (116101889): RAC-beta serine/threonine-protein kinase [K04456; EC 2.7.11.1]
  Mapk3 (116102969): mitogen-activated protein kinase 3 [K04371; EC 2.7.11.24]
  Fadd (116103283): FAS-associated death domain protein [K02373]
  Rela (116103403): transcription factor p65 isoform X1 [K04735]
  Frmd8 (116103418): FERM domain-containing protein 8 isoform X1 [K23972]
  Rps6ka4 (116103460): ribosomal protein S6 kinase alpha-4 isoform X1 [K16510; EC 2.7.11.1]
  Fas (116103761): tumor necrosis factor receptor superfamily member 6 [K04390]
  Chuk (116103881): inhibitor of nuclear factor kappa-B kinase subunit alpha isoform X1 [K04467; EC 2.7.11.10]
  Casp7 (116104023): caspase-7 [K04397; EC 3.4.22.60]
  Akt3 (116104026): RAC-gamma serine/threonine-protein kinase isoform X1 [K04456; EC 2.7.11.1]
  Cxcl10 (116104497): C-X-C motif chemokine 10 [K12671]
  116104574: caspase-7-like [K04397; EC 3.4.22.60]

Related pathways
  MAPK signaling pathway; NF-kappa B signaling pathway; Ubiquitin mediated proteolysis; PI3K-Akt signaling pathway; Apoptosis
